Gxylt2
Organism: Mus musculus (translated from human by orthology)
Evidence: text mining, prediction, high-throughput screens or automatic expansion of pathway diagrams; not curated as such by hand
Identifier: Q810K9
Protein name: Glucoside xylosyltransferase 2

Text-mined or predicted regulation:
Transcription factors without a cited paper, each regulates transcription of Gxylt2: Cebpa [PAZAR, ReMap, DoRothEA confidence B]; Ctcf, Ets1, Fos, Gata3, Hnf4a, Mitf, Runx1, Sox2, Stat1, Tfap2c [PAZAR, DoRothEA confidence D]; Hhex, Hnf4g, Mybl2, Nr2f6, Sox10, Sox13 [ReMap, DoRothEA confidence D]